N-acetylneuraminate metabolism in Streptomyces griseofuscus

Class: Amino-sugar metabolism. Proteins placed by automatic annotation (unreviewed entries).

Member: N-acylneuraminate cytidylyltransferase (EC 2.7.7.43). Genes: CQW44_26040 (A0A426S1G2)
  an N-acylneuraminate + CTP = a CMP-N-acyl-beta-neuraminate + diphosphate [RHEA:11344]
